A KEGG organism pathway
Organism: Cucurbita maxima (winter squash) (Eukaryotes > Plants > Eudicots > Cucumber family)
The steps and any description are KEGG's general ones. This genome's genes are matched to them by orthology.

Reaction sequence 1:
1. D-Fructose 6-phosphate => D-Mannose 6-phosphate. D-Mannose 6-phosphate <=> D-Fructose 6-phosphate (R00772, EC 5.3.1.8). Catalysed by mannose-6-phosphate isomerase: 111470445, 111482189, 111489838, 111492565.
2. D-Mannose 6-phosphate <=> D-Mannose 1-phosphate (R01818, EC 5.4.2.8). Catalysed by phosphomannomutase: 111494190.
3. D-Mannose 1-phosphate => GDP-mannose. GTP + D-Mannose 1-phosphate <=> Diphosphate + GDP-mannose (R00885, EC 2.7.7.13). Catalysed by mannose-1-phosphate guanylyltransferase: 111469728, 111482303, 111485638, 111487662, 111488921.
4. GDP-mannose <=> GDP-L-galactose (R00889, EC 5.1.3.18). Catalysed by GDP-D-mannose 3', 5'-epimerase: 111465572, 111493789.
5. GDP-L-galactose => beta-L-Galactose 1-phosphate. GDP-L-galactose + D-Mannose 1-phosphate <=> beta-L-Galactose 1-phosphate + GDP-mannose (R07678, EC 2.7.7.69). Catalysed by GDP-L-galactose phosphorylase: 111480581, 111476994, 111495334.
6. beta-L-Galactose 1-phosphate => L-Galactose. beta-L-Galactose 1-phosphate + H2O <=> L-Galactose + Orthophosphate (R07674, EC 3.1.3.93). Catalysed by inositol-phosphate phosphatase / L-galactose 1-phosphate phosphatase: 111478849, 111466554, 111495495; inositol-phosphate phosphatase / L-galactose 1-phosphate phosphatase / histidinol-phosphatase: 111484263.
7. L-Galactose => L-Galactono-1,4-lactone. L-Galactose + NAD+ <=> L-Galactono-1,4-lactone + NADH + H+ (R07675, EC 1.1.1.316). Catalysed by L-galactose dehydrogenase: 111471025.
8. L-Galactono-1,4-lactone => Ascorbate. L-Galactono-1,4-lactone + 2 Ferricytochrome c <=> Ascorbate + 2 Ferrocytochrome c + 2 H+ (R00640, EC 1.3.2.3). Catalysed by L-galactono-1,4-lactone dehydrogenase: 111465966.

Reaction sequence 2:
1. myo-Inositol => D-Glucuronate. myo-Inositol + Oxygen <=> D-Glucuronate + H2O (R01184, EC 1.13.99.1). Catalysed by inositol oxygenase: 111479862, 111485296, 111465615, 111493835.
2. D-Glucuronate <=> D-Glucuronate 1-phosphate. ATP + D-Glucuronate <=> ADP + D-Glucuronate 1-phosphate (R01476, EC 2.7.1.43). Catalysed by glucuronokinase: 111487734, 111489376.
3. D-Glucuronate 1-phosphate => UDP-glucuronate. UTP + D-Glucuronate 1-phosphate <=> Diphosphate + UDP-glucuronate (R01381, EC 2.7.7.64). Catalysed by UDP-sugar pyrophosphorylase: 111487149.

Reaction sequence 3:
1. UDP-glucose => UDP-glucuronate. UDP-glucose + H2O + 2 NAD+ <=> UDP-glucuronate + 2 NADH + 2 H+ (R00286, EC 1.1.1.22). Catalysed by UDPglucose 6-dehydrogenase: 111492955, 111479929, 111485358.
2. UDP-glucuronate <=> UDP-D-galacturonate (R01385, EC 5.1.3.6). Catalysed by UDP-glucuronate 4-epimerase: 111468616, 111499004, 111493970, 111465031, 111495400, 111485780, 111494487, 111471241, 111472742.

Further reactions:
  D-Glucuronate <=> L-Gulonate. L-Gulonate + NADP+ <=> D-Glucuronate + NADPH + H+ (R01481, EC 1.1.1.2). Catalysed by alcohol dehydrogenase (NADP+): 111470262, 111466251, 111478279.
  L-Gulono-1,4-lactone => L-xylo-Hexulonolactone. L-Gulono-1,4-lactone + Oxygen <=> L-xylo-Hexulonolactone + Hydrogen peroxide (R03184, EC 1.1.3.8). Catalysed by L-gulonolactone oxidase: 111474382.
  D-Glucuronolactone <=> D-Glucarate. D-Glucuronolactone + NAD+ + 2 H2O <=> D-Glucarate + NADH + H+ (R02957, EC 1.2.1.3). Catalysed by aldehyde dehydrogenase (NAD+): 111482755, 111498024, 111496434, 111490731, 111491755, 111477050, 111477051, 111480266; aldehyde dehydrogenase family 7 member A1: 111488616.
  2,5-Dioxopentanoate <=> 2-Oxoglutarate. 2,5-Dioxopentanoate + NADP+ + H2O <=> 2-Oxoglutarate + NADPH + H+ (R00264, EC 1.2.1.3). Catalysed by aldehyde dehydrogenase (NAD+): 111482755, 111498024, 111496434, 111490731, 111491755, 111477050, 111477051, 111480266.
  Ascorbate => Dehydroascorbate. Oxygen + 2 Ascorbate <=> 2 Dehydroascorbate + 2 H2O (R00068, EC 1.10.3.3). Catalysed by L-ascorbate oxidase: 111466657, 111490929, 111490931, 111490934, 111472953, 111495278, 111483759, 111483763, 111485412.
  Dehydroascorbate <=> Ascorbate. Dehydroascorbate + 2 Glutathione <=> Glutathione disulfide + Ascorbate (R01108, EC 1.8.5.1). Catalysed by glutathione dehydrogenase/transferase: 111483874, 111483885, 111482062, 111476861.
  Monodehydroascorbate => Ascorbate. NAD+ + 2 Ascorbate <=> NADH + 2 Monodehydroascorbate + H+ (R00095, EC 1.6.5.4). Catalysed by monodehydroascorbate reductase (NADH): 111469045, 111478497, 111486955, 111471214, 111489099, 111481646, 111483271.
  Ascorbate => Dehydroascorbate. Ascorbate + 2 Ferricytochrome c <=> Dehydroascorbate + 2 Ferrocytochrome c + 2 H+ (R07679, EC 1.3.2.3). Catalysed by L-galactono-1,4-lactone dehydrogenase: 111465966.
  Ascorbate => Monodehydroascorbate. 2 Ascorbate + Hydrogen peroxide <=> 2 Monodehydroascorbate + 2 H2O (R09540, EC 1.11.1.11). Catalysed by L-ascorbate peroxidase: 111486242, 111489480, 111499924, 111478732, 111492742, 111468480, 111487023, 111496267, 111484522, 111469373.
  GDP-mannose <=> GDP-L-gulose (R07672, EC 5.1.3.18). Catalysed by GDP-D-mannose 3', 5'-epimerase: 111465572, 111493789.
  GDP-L-gulose <=> GDP-L-galactose (R07673, EC 5.1.3.-). Catalysed by GDP-D-mannose 3', 5'-epimerase: 111465572, 111493789.
  L-Galactonate <=> D-Galacturonate. L-Galactonate + NADP+ <=> D-Galacturonate + NADPH + H+ (R07676, EC 1.1.1.365). Catalysed by D-galacturonate reductase: 111487459.

Compounds on the reference map, across all species:
Pyruvate; 2-Oxoglutarate; UDP-glucose; Ascorbate; GDP-mannose; myo-Inositol; UDP-glucuronate; D-Glucuronate; D-Arabinose; D-Xylulose 5-phosphate; L-Arabinose; D-Galacturonate; 2,5-Dioxopentanoate; L-Arabinonate; D-Tagaturonate; UDP-D-galacturonate; 3-Dehydro-L-gulonate; D-Arabinono-1,4-lactone; 5-Dehydro-4-deoxy-D-glucarate; 2-Dehydro-3-deoxy-L-arabinonate; L-Gulonate; D-Glucarate; D-Arabinonate; D-Galactarate; L-Gulono-1,4-lactone; Monodehydroascorbate; L-Ribulose 5-phosphate; L-Arabinono-1,4-lactone; L-Galactono-1,4-lactone; 2-Hydroxy-3-oxopropanoate; Threonate; L-Galactose; GDP-L-galactose; D-Glucuronolactone; beta-D-Glucuronoside; 3-Dehydro-L-threonate; L-xylo-Hexulonolactone; L-Xylulose 5-phosphate; 2-Dehydro-3-deoxy-D-xylonate; 2-Dehydro-3-deoxy-D-glucarate; 1-Phospho-alpha-D-galacturonate; (4R,5S)-4,5,6-Trihydroxy-2,3-dioxohexanoate; D-Glucuronate 1-phosphate; L-Xylonate; L-Lyxonate; Dehydroascorbate; Dehydro-D-arabinono-1,4-lactone; 3-Dehydro-L-gulonate 6-phosphate; L-Gulose; L-Gulose 1-phosphate; GDP-L-gulose; beta-L-Galactose 1-phosphate; L-Galactonate; L-Ascorbate 6-phosphate; D-Galactaro-1,5-lactone; D-Galactaro-1,4-lactone; L-Galactono-1,5-lactone

The pathway described above: Ascorbate and aldarate metabolism - Cucurbita maxima (winter squash)
KEGG pathway cmax00053
Class: Metabolism > Carbohydrate metabolism

Modules complete in this genome:
  Ascorbate biosynthesis, plants, fructose-6P => ascorbate (M00114)
  UDP-GlcA/GalA biosynthesis, UDP-Glc => UDP-GlcA => UDP-GalA (M00999)
  UDP-GlcA biosynthesis, myo-inositol => GlcA => UDP-GlcA (M00994)

Related pathways:
  Citrate cycle (TCA cycle); Pentose and glucuronate interconversions; Fructose and mannose metabolism; Amino sugar and nucleotide sugar metabolism; Glyoxylate and dicarboxylate metabolism
